Organism: Prunella himalayana. Proteins placed by automatic annotation (unreviewed entries).

Sub-pathway: hypotaurine from L-cysteine
Step 1 of 2: cysteine dioxygenase (EC 1.13.11.20). Genes: Cdo1 (PRUHIM_R05488, A0A7K5R1V2)
  L-cysteine + O2 = 3-sulfino-L-alanine + H(+) [RHEA:20441]

Pathway: taurine biosynthesis (organosulfur biosynthesis) in Prunella himalayana.
